Organism: Acer truncatum
Source: MapMan bin assignment (PLAZA 5.0)

Chlorophyllase (4):
Atru.ctg752_3.15, Atru.chr5.1506, Atru.chr4.2405, Atru.chr4.2381

Dephytylase (1):
Atru.chr6.10

7-hydroxymethyl a reductase (1):
Atru.chr4.1848

B reductase complex (3):
Atru.chr7.1359 Atru.BG.6.p Atru.chr12.1171

PAO-phyllobilin pathway (7):
Atru.chr9.1505 Atru.chr3.3503 Atru.chr13.1631 Atru.chr3.335 Atru.chr3.332 Atru.chr3.333 Atru.chr11.2554

MapMan bin: Coenzyme metabolism > chlorophyll metabolism > chlorophyll catabolism
Identifier: 7.13.2
Parent bin: Coenzyme metabolism > chlorophyll metabolism
Child terms with annotated genes: Coenzyme metabolism > chlorophyll metabolism > chlorophyll catabolism > chlorophyllase (CLH) (4); Coenzyme metabolism > chlorophyll metabolism > chlorophyll catabolism > chlorophyll dephytylase (CLD) (1); Coenzyme metabolism > chlorophyll metabolism > chlorophyll catabolism > 7-hydroxymethyl chlorophyll(ide) a reductase (HCAR) (1); Coenzyme metabolism > chlorophyll metabolism > chlorophyll catabolism > chlorophyll b reductase complex (3); Coenzyme metabolism > chlorophyll metabolism > chlorophyll catabolism > PAO-phyllobilin pathway (7)
